Organism: Penicillium griseofulvum. Proteins placed by automatic annotation (unreviewed entries).

Sub-pathway: D-glyceraldehyde 3-phosphate and glycerone phosphate from D-glucose
Step 1 of 4: hexokinase (EC 2.7.1.1). Genes: PGRI_069100 (A0A135LNB2), PGRI_065920 (A0A135LPY2)
  a D-hexose + ATP = a D-hexose 6-phosphate + ADP + H(+) [RHEA:22740]
  D-fructose + ATP = D-fructose 6-phosphate + ADP + H(+) [RHEA:16125]
Step 2 of 4: glucose-6-phosphate isomerase (EC 5.3.1.9). Genes: pgi (PGRI_071880, A0A135LYJ7)
  alpha-D-glucose 6-phosphate = beta-D-fructose 6-phosphate [RHEA:11816]
Step 3 of 4: 6-phosphofructokinase (EC 2.7.1.11). Genes: PGRI_023740 (A0A135LHR6)
  beta-D-fructose 6-phosphate + ATP = beta-D-fructose 1,6-bisphosphate + ADP + H(+) [RHEA:16109]
Step 4 of 4: fructose-bisphosphate aldolase (EC 4.1.2.13). Genes: PGRI_036730 (A0A135LD84), PGRI_010700 (A0A135LE75)
  beta-D-fructose 1,6-bisphosphate = D-glyceraldehyde 3-phosphate + dihydroxyacetone phosphate [RHEA:14729]

Sub-pathway: D-glyceraldehyde 3-phosphate from glycerone phosphate
Step 1 of 1: triose-phosphate isomerase (EC 5.3.1.1). Genes: PGRI_015730 (A0A135LFI5), PGRI_073090 (A0A135LYZ9)
  D-glyceraldehyde 3-phosphate = dihydroxyacetone phosphate [RHEA:18585]

Sub-pathway: pyruvate from D-glyceraldehyde 3-phosphate
Step 1 of 5: glyceraldehyde-3-phosphate dehydrogenase (phosphorylating) (EC 1.2.1.12); glyceraldehyde-3-phosphate dehydrogenase (NAD(P)(+)) (phosphorylating) (EC 1.2.1.59). Genes: PGRI_094770 (A0A135LR65)
  D-glyceraldehyde 3-phosphate + phosphate + NAD(+) = (2R)-3-phospho-glyceroyl phosphate + NADH + H(+) [RHEA:10300]
Step 3 of 5: phosphoglycerate mutase (2,3-diphosphoglycerate-dependent) (EC 5.4.2.11); phosphoglycerate mutase (2,3-diphosphoglycerate-independent) (EC 5.4.2.12). Genes: PGRI_025810 (A0A135LIA2)
  (2R)-2-phosphoglycerate = (2R)-3-phosphoglycerate [RHEA:15901]
Step 4 of 5: phosphopyruvate hydratase (EC 4.2.1.11). Genes: PGRI_042490 (A0A135L8Q1)
  (2R)-2-phosphoglycerate = phosphoenolpyruvate + H2O [RHEA:10164]
Step 5 of 5: pyruvate kinase (EC 2.7.1.40). Genes: PGRI_040650 (A0A135L868)
  pyruvate + ATP = phosphoenolpyruvate + ADP + H(+) [RHEA:18157]

Not placed at a step:
Other members. Genes: PGRI_014820 (A0A135LF64), PGRI_016480 (A0A135LFQ3), PGRI_074910 (A0A135LZF3)

Pathway: glycolysis (carbohydrate degradation) in Penicillium griseofulvum.
